A KEGG organism pathway
Organism: Corynebacterium phocae (Prokaryotes > Bacteria > Actinomycetota > Corynebacterium)
The steps and any description are KEGG's general ones. This genome's genes are matched to them by orthology.

[Interactions and regulation (reference wiring, genes placed by orthology)]
  Orthophosphate is linked to CPHO_01600 [senX3] (relation type not given).
  CPHO_01600 [senX3] activates CPHO_01605 [regX3] by phosphorylation.
  CPHO_01605 [regX3] induces expression of CPHO_02505 [pstS] and CPHO_01600 [senX3].
  CPHO_08800 [mprB] activates CPHO_08805 [mprA] by phosphorylation.
  CPHO_08805 [mprA] induces expression of CPHO_08795 [pepD].
  CPHO_09560 [mtrB] activates CPHO_09565 [mtrA] by phosphorylation.
  CPHO_09565 [mtrA] induces expression of CPHO_00005 [dnaA].
  glnD activates CPHO_04650 [glnB].

[Genes]
  CPHO_09335: phosphodiesterase [K01113; EC 3.1.3.1]
  CPHO_01600: histidine kinase [K07768; EC 2.7.13.3]
  CPHO_01605: XRE family transcriptional regulator [K07776]
  CPHO_02505: phosphate-binding protein [K02040]
  CPHO_05865: cytochrome B561 [K02259; EC 1.17.99.9]
  CPHO_08800: histidine kinase [K07653; EC 2.7.13.3]
  CPHO_08805: transcriptional regulator [K07669]
  CPHO_08795: hypothetical protein [K08372; EC 3.4.21.-]
  CPHO_09560: histidine kinase [K07654; EC 2.7.13.3]
  CPHO_09565: transcriptional regulator [K07670]
  CPHO_00005: chromosomal replication initiation protein [K02313]
  CPHO_01175: hypothetical protein [K02283; EC 7.4.2.8]
  CPHO_01180: hypothetical protein [K12510]
  glnD (CPHO_04655): protein-PII uridylyltransferase [K00990; EC 2.7.7.59]
  CPHO_04650: nitrogen regulatory protein P-II 1 [K04751]
  CPHO_03840: glutamine synthetase [K01915; EC 6.3.1.2]
  CPHO_03985: glutamine synthetase [K01915; EC 6.3.1.2]
  CPHO_06850: acetyl-CoA acetyltransferase [K00626; EC 2.3.1.9]
  CPHO_01105: Crp/Fnr family transcriptional regulator [K10914]
  CPHO_03000: glutaminase [K01425; EC 3.5.1.2]
  CPHO_03790: protein tyrosine phosphatase [K25307; EC 3.1.3.48]
  CPHO_03595: UDP-N-acetylglucosamine 2-epimerase [K01791; EC 5.1.3.14]
  CPHO_03695: UDP-N-acetyl-D-mannosaminuronic acid dehydrogenase [K02472; EC 1.1.1.336]

Name of this pathway: Two-component system - Corynebacterium phocae
KEGG pathway cpho02020
Class: Environmental Information Processing > Signal transduction
